A KEGG organism pathway
Organism: Nomia melanderi (Alkali bee) (Eukaryotes > Animals > Insects > Hymenoptera)
Projected from a reference pathway through KEGG orthologs, so not all of it need apply to this organism.

Interactions and regulation (reference wiring, genes placed by orthology):
* Key: -> activation, -| inhibition, => induced expression, =| repressed expression, --- binding, -+- dissociation, ..> indirect effect, -/- lost interaction, ... state change.
* Rab5 --- Pi3K59F
* the complex of Dhc64C group (Dhc64C, btv, sw, Dlic) + Rab7 --- the complex of 116427299 [TUBA] group (116427299 [TUBA], 116428075 [TUBA], 116423996 [TUBA], 116431537 [TUBA], 116432324 [TUBA], 116433447 [TUBA], 116433792 [TUBA]) + 116427111 [TUBB] group (116427111 [TUBB], 116432390 [TUBB], 116432481 [TUBB], 116432527 [TUBB], 116432528 [TUBB])
* 116427299 [TUBA] group --- 116427111 [TUBB] group

Genes:
* Syx7 (116433142): syntaxin-12 [K08488]
* 116428897: actin-5C [K05692]
* Syx18 (116434732): syntaxin-18 [K08492]
* Sec22 (116434828): vesicle-trafficking protein SEC22b-B [K08517]
* Rab5 (116425515): ras-related protein Rab-5C isoform X1 [K07887, K07888]
* Pi3K59F (116428705): phosphatidylinositol 3-kinase catalytic subunit type 3 isoform X1 [K00914; EC 2.7.1.137]
* Hrs (116427091): hepatocyte growth factor-regulated tyrosine kinase substrate isoform X1 [K12182]
* 116430840: V-type proton ATPase catalytic subunit A [K02145; EC 7.1.2.2]
* Vha55 (116431403): V-type proton ATPase subunit B [K02147]
* Vha44 (116431704): V-type proton ATPase subunit C isoform X1 [K02148]
* Vha36-1 (116431166): V-type proton ATPase subunit D 1 [K02149]
* Vha26 (116426498): V-type proton ATPase subunit E [K02150]
* Vha13 (116432584): V-type proton ATPase subunit G [K02152]
* 116433416: V-type proton ATPase subunit e 2-like [K02153]
* Vha100-2 (116427971): V-type proton ATPase 116 kDa subunit a [K02154]
* Vha100-1 (116433803): V-type proton ATPase 116 kDa subunit a isoform X1 [K02154]
* VhaAC39-1 (116429686): V-type proton ATPase subunit d [K02146]
* VhaSFD (116425330): V-type proton ATPase subunit H isoform X1 [K02144]
* Vha16 (116434656): V-type proton ATPase 16 kDa proteolipid subunit [K02155]
* 116433198: V-type proton ATPase 21 kDa proteolipid subunit [K03661]
* 116431521: uncharacterized protein LOC116431521 [K03662]
* Rab7 (116433061): ras-related protein Rab-7a [K07897; EC 3.6.5.2]
* Dhc64C (116433191): dynein heavy chain, cytoplasmic isoform X1 [K10413]
* btv (116429715): cytoplasmic dynein 2 heavy chain 1 [K10414]
* sw (116429199): cytoplasmic dynein 1 intermediate chain-like isoform X1 [K10415]
* Dlic (116426848): cytoplasmic dynein 1 light intermediate chain 2 isoform X1 [K10416]
* 116427299: tubulin alpha-1C chain-like [K07374]
* 116428075: tubulin alpha-1 chain [K07374]
* 116423996: tubulin alpha-4 chain-like [K07374]
* 116431537: tubulin alpha-3 chain-like [K07374]
* 116432324: tubulin alpha-1 chain-like [K07374]
* 116433447: tubulin alpha chain-like [K07374]
* 116433792: tubulin alpha-1 chain-like [K07374]
* 116427111: tubulin beta chain [K07375]
* 116432390: tubulin beta-4B chain-like [K07375]
* 116432481: tubulin beta-1 chain [K07375]
* 116432527: tubulin beta chain-like [K07375]
* 116432528: tubulin beta chain-like [K07375]
* Lamp1 (116427293): lysosome-associated membrane glycoprotein 1-like [K06528]
* fab1 (116426308): 1-phosphatidylinositol 3-phosphate 5-kinase [K00921; EC 2.7.1.150]
* Nos (116434882): nitric oxide synthase, salivary gland [K13240; EC 1.14.13.39]
* CtsL1 (116424667): cathepsin L1 [K01365; EC 3.4.22.15]
* Sec61alpha (116425973): protein transport protein Sec61 subunit alpha [K10956]
* Sec61beta (116432053): protein transport protein Sec61 subunit beta [K09481]
* 116431170: protein transport protein Sec61 subunit gamma [K07342]
* Calr (116426035): calreticulin [K08057]
* 116425918: calnexin isoform X1 [K08054]
* 116433205: integrin beta-PS-like isoform X1 [K05719]
* Tsp (116425496): cartilage oligomeric matrix protein isoform X1 [K04659]
* dsb (116429239): scavenger receptor class B member 1 [K13885]
* Rac1 (116429337): ras-related protein Rac1 [K04392]
* 116425535: ras-like GTP-binding protein RhoL [K04392]
* Mtl (116432809): ras-related C3 botulinum toxin substrate 1 [K04392]

This pathway is Phagosome - Nomia melanderi (Alkali bee).
KEGG pathway nmea04145
Class: Cellular Processes > Transport and catabolism
